Cell cycle organisation > cytokinesis > preprophase microtubule organization
Oryza sativa ssp. japonica, MapMan bin assignment (PLAZA 5.0)

Identifier: 13.4.1
Parent bin: Cell cycle organisation > cytokinesis
Child terms with annotated genes: Cell cycle organisation > cytokinesis > preprophase microtubule organization > microtubule-associated protein (MOR1) (1); Cell cycle organisation > cytokinesis > preprophase microtubule organization > TON1-TRM-PP2A (TTP) preprophase band formation complex (12); Cell cycle organisation > cytokinesis > preprophase microtubule organization > mitosis division plane protein (TAN1) (1); Cell cycle organisation > cytokinesis > preprophase microtubule organization > microtubule orientation regulator (CLASP) (3); Cell cycle organisation > cytokinesis > preprophase microtubule organization > microtubule-based motor protein (Kinesin-14) (2)

Cell cycle organisation > cytokinesis > preprophase microtubule organization > microtubule-associated protein (MOR1) (1):
- LOC4327486 (protein MOR1-like)

Cell cycle organisation > cytokinesis > preprophase microtubule organization > TON1-TRM-PP2A (TTP) preprophase band formation complex (12):
LOC4328734, LOC4331747, LOC4333124, LOC4334494, LOC4337821, LOC4341364, LOC4342218, LOC4343837, LOC4346507, LOC4348601, LOC4349533, LOC4351242

Cell cycle organisation > cytokinesis > preprophase microtubule organization > mitosis division plane protein (TAN1) (1):
- LOC4329290 (microtubule-binding protein TANGLED1)

Cell cycle organisation > cytokinesis > preprophase microtubule organization > microtubule orientation regulator (CLASP) (3):
LOC4336347 LOC4331138 LOC4329991

Cell cycle organisation > cytokinesis > preprophase microtubule organization > microtubule-based motor protein (Kinesin-14) (2):
- KIN14H (kinesin-like protein KIN-14H)
- LOC4342193 (kinesin-like protein KIN-14N)
